# Nitrogen metabolism - Geobacillus kaustophilus
KEGG pathway gka00910
Organism: Geobacillus kaustophilus (Prokaryotes > Bacteria > Bacilli > Geobacillus)
Derived from the reference map by orthology, which does not show that the pathway is active here.
Class: Metabolism > Energy metabolism

## Assimilatory nitrate reduction, nitrate => ammonia (module M00531, complete in this genome)
Step 1: Nitrate <=> Nitrite. Nitrite + Acceptor + H2O <=> Nitrate + Reduced acceptor (R00798, EC 1.7.99.-). Catalysed by assimilatory nitrate reductase catalytic subunit: GK1866; nitrate reductase gamma subunit: GK1828.
Step 2: Nitrite => Ammonia. Ammonia + 3 NAD+ + 2 H2O <=> Nitrite + 3 NADH + 3 H+ (R00787, EC 1.7.1.4). Catalysed by nitrite reductase [NAD(P)H] small subunit: GK1867; nitrite reductase [NAD(P)H] large subunit: GK1868. Alternatively: Ammonia + 3 NADP+ + 2 H2O <=> Nitrite + 3 NADPH + 3 H+ (R00789, EC 1.7.1.4). Catalysed by nitrite reductase [NAD(P)H] small subunit: GK1867; nitrite reductase [NAD(P)H] large subunit: GK1868.

## Further reactions
  Nitrite => Nitric oxide. Nitric oxide + H2O + Ferricytochrome c <=> Nitrite + Ferrocytochrome c + H+ (R00783, EC 1.7.2.1). Catalysed by nitrite reductase (NO-forming): GK0767.
  Nitrite => Nitric oxide. Nitric oxide + H2O + Oxidized azurin <=> Nitrite + Reduced azurin + H+ (R00785, EC 1.7.2.1). Catalysed by nitrite reductase (NO-forming): GK0767.
  Nitric oxide => Nitrous oxide. 2 Nitric oxide + 2 Ferrocytochrome c + 2 H+ <=> Nitrous oxide + 2 Ferricytochrome c + H2O (R00294, EC 1.7.2.5). Catalysed by nitric oxide reductase subunit B: GK0758.
  Nitrate => Nitrite. Nitrate + Hydroquinone <=> Nitrite + Quinone + H2O (R09497, EC 1.7.5.1). Catalysed by nitrate reductase gamma subunit: GK1828.
  Ammonia => L-Glutamine. ATP + L-Glutamate + Ammonia <=> ADP + Orthophosphate + L-Glutamine (R00253, EC 6.3.1.2). Catalysed by glutamine synthetase: glnA (GK1327), GK1637.
  L-Glutamate <=> Ammonia. L-Glutamate + NAD+ + H2O <=> 2-Oxoglutarate + Ammonia + NADH + H+ (R00243, EC 1.4.1.2). Catalysed by glutamate dehydrogenase: GK0189, GK2235.
  L-Glutamate <=> Ammonia. L-Glutamate + NADP+ + H2O <=> 2-Oxoglutarate + Ammonia + NADPH + H+ (R00248, EC 1.4.1.13). Catalysed by glutamate synthase (NADPH) large chain: GK1431; glutamate synthase (NADPH) small chain: GK1432.
  L-Glutamine => L-Glutamate. 2 L-Glutamate + NADP+ <=> L-Glutamine + 2-Oxoglutarate + NADPH + H+ (R00114, EC 1.4.1.13). Catalysed by glutamate synthase (NADPH) large chain: GK1431; glutamate synthase (NADPH) small chain: GK1432.
  CO2 => HCO3-. HCO3- + H+ <=> CO2 + H2O (R10092, EC 4.2.1.1). Catalysed by carbonic anhydrase: GK2022, GK2848.
  2-Nitropropane => Nitrite. Ethylnitronate + Oxygen + Reduced FMN <=> Acetaldehyde + Nitrite + FMN + H2O (R00025, EC 1.13.12.16). Catalysed by nitronate monooxygenase: GK1872.

## Other genes on the map
  GK0766: nitrate/nitrite transporter [K02575]
  GK1865: nitrate/nitrite transporter [K02575]

## Modules complete in this genome
  Assimilatory nitrate reduction, nitrate => ammonia (M00531)
